Clusters of the STRING functional association network
Organism: Nicotiana tabacum

Mixed, incl. Protein heading date repressor 1, and Protein of unknown function (DUF1218): LOC107800909, LOC107803332, LOC107807476, LOC107809690, LOC107823776
Mixed, incl. Negative cofactor 2 complex, and Microtubule-associated protein 70: LOC107765660, LOC107767007, LOC107781781, LOC107783916, LOC107787388, LOC107791676, LOC107808475, LOC107817236, LOC107820377, LOC107832364
Mixed, incl. Microtubule-associated protein 70, and Phosphate-induced protein 1 conserved region: LOC107767007, LOC107808475, LOC107817236, LOC107820377, LOC107832364
NatB complex, and NAC domain: LOC107769858, LOC107776267, LOC107783428, LOC107814249, LOC107815311
Mixed, incl. NatB complex, and Polyketide cyclase / dehydrase and lipid transport: LOC107769991, LOC107789978, LOC107792556, LOC107797043, LOC107815226, LOC107819636, LOC107825392
Mostly uncharacterized, incl. Polyketide cyclase/dehydrase, and Domain of unknown function DUF569: LOC107810092, LOC107759574, LOC107760324, LOC107760744, LOC107760881, LOC107761208, LOC107761243, LOC107761836, LOC107765330, LOC107768704, LOC107769809, LOC107770452, LOC107771340, LOC107772182, LOC107772733, LOC107774024, LOC107776935, LOC107778019, LOC107778018, LOC107781745, LOC107782143, LOC107782286, LOC107783106, LOC107783567, LOC107783568, LOC107784082, LOC107784561, LOC107791549, LOC107795392, LOC107795960, LOC107796331, LOC107797956, LOC107799662, LOC107799792, LOC107800533, LOC107802619, LOC107802941, LOC107803333, LOC107803511, LOC107803935, LOC107804547, LOC107805146, LOC107807309, LOC107807987, LOC107808089, LOC107808582, LOC107809363, LOC107811164, LOC107812375, LOC107814321, LOC107817789, LOC107818388, LOC107818885, LOC107821275, LOC107823995, LOC107827263, LOC107831193, LOC107832652
Mostly uncharacterized, incl. Polyketide cyclase/dehydrase, and Domain of unknown function DUF569: LOC107810092, LOC107759574, LOC107760324, LOC107760881, LOC107761208, LOC107761243, LOC107761836, LOC107765330, LOC107768704, LOC107769809, LOC107770452, LOC107772182, LOC107772733, LOC107774024, LOC107776935, LOC107778018, LOC107781745, LOC107782143, LOC107782286, LOC107783106, LOC107783567, LOC107784561, LOC107791549, LOC107795392, LOC107795960, LOC107797956, LOC107800533, LOC107802619, LOC107802941, LOC107803333, LOC107803511, LOC107803935, LOC107805146, LOC107807309, LOC107807987, LOC107808089, LOC107808582, LOC107809363, LOC107811164, LOC107812375, LOC107814321, LOC107818885, LOC107821275, LOC107823995, LOC107827263, LOC107831193, LOC107832652
Mostly uncharacterized, incl. Uncharacterized GPI-anchored protein At1g61900-lke, and Polyketide cyclase/dehydrase: LOC107810092, LOC107759574, LOC107760324, LOC107760881, LOC107761243, LOC107765330, LOC107768704, LOC107769809, LOC107772182, LOC107772733, LOC107774024, LOC107776935, LOC107778018, LOC107781745, LOC107782143, LOC107782286, LOC107783106, LOC107783567, LOC107791549, LOC107795392, LOC107800533, LOC107802619, LOC107802941, LOC107803511, LOC107803935, LOC107805146, LOC107807309, LOC107808582, LOC107809363, LOC107811164, LOC107812375, LOC107818885, LOC107821275, LOC107823995, LOC107827263, LOC107831193
Mostly uncharacterized, incl. Uncharacterized GPI-anchored protein At1g61900-lke, and Domain of unknown function DUF569: LOC107810092, LOC107759574, LOC107760324, LOC107761243, LOC107765330, LOC107768704, LOC107769809, LOC107772182, LOC107774024, LOC107776935, LOC107782143, LOC107783567, LOC107791549, LOC107795392, LOC107800533, LOC107802619, LOC107802941, LOC107803511, LOC107803935, LOC107805146, LOC107807309, LOC107808582, LOC107809363, LOC107818885, LOC107821275, LOC107823995, LOC107827263, LOC107831193
Mostly uncharacterized, incl. Cupin, and Plantacyanin: LOC107810092, LOC107760324, LOC107761243, LOC107791549, LOC107795392, LOC107800533, LOC107802941, LOC107803511, LOC107803935, LOC107805146, LOC107808582, LOC107809363, LOC107818885, LOC107821275, LOC107827263, LOC107831193
Ded1/Dbp1, DEAD-box helicase domain, and Strictosidine synthase activity: LOC107764590, LOC107773699, LOC107792843, LOC107793762, LOC107827660, T221
Mixed, incl. Uncharacterized GPI-anchored protein At1g61900-lke, and Domain of unknown function DUF569: LOC107760324, LOC107791549, LOC107795392, LOC107803511, LOC107805146, LOC107808582, LOC107809363, LOC107818885, LOC107827263, LOC107831193
Mixed, incl. Uncharacterized GPI-anchored protein At1g61900-lke, and Domain of unknown function DUF569: LOC107791549, LOC107803511, LOC107809363, LOC107818885, LOC107827263
Mixed, incl. CASP-like protein 5, and Root cap development: LOC107760324, LOC107795392, LOC107805146, LOC107808582, LOC107831193
Mixed, incl. Cupin, and Remorin, N-terminal region: LOC107810092, LOC107761243, LOC107800533, LOC107803935, LOC107821275
Mostly uncharacterized, incl. Uncharacterized GPI-anchored protein At1g61900-lke, and GPI-anchored protein LORELEI-like: LOC107759574, LOC107765330, LOC107768704, LOC107769809, LOC107772182, LOC107774024, LOC107776935, LOC107782143, LOC107783567, LOC107802619, LOC107807309, LOC107823995
Mixed, incl. Uncharacterized GPI-anchored protein At1g61900-lke, and Domain of unknown function DUF569: LOC107759574, LOC107768704, LOC107774024, LOC107776935, LOC107782143
Mixed, incl. GPI-anchored protein LORELEI-like, and Polyketide cyclase / dehydrase and lipid transport: LOC107765330, LOC107769809, LOC107772182, LOC107783567, LOC107802619, LOC107823995
Mixed, incl. Polyketide cyclase / dehydrase and lipid transport, and Phosphate-induced protein 1 conserved region: LOC107772733, LOC107781745, LOC107782286, LOC107783106, LOC107811164, LOC107812375
Mostly uncharacterized, incl. GPI-anchored protein LORELEI-like, and Uncharacterized membrane protein At1g16860-like: LOC107761208, LOC107761836, LOC107770452, LOC107784561, LOC107795960, LOC107797956, LOC107803333, LOC107807987, LOC107808089, LOC107814321, LOC107832652
Mixed, incl. GPI-anchored protein LORELEI-like, and Polyketide cyclase / dehydrase and lipid transport: LOC107770452, LOC107784561, LOC107795960, LOC107797956, LOC107803333
Mixed, incl. GPI-anchored protein LORELEI-like, and Uncharacterized membrane protein At1g16860-like: LOC107760744, LOC107778019, LOC107783568, LOC107784082, LOC107799792, LOC107804547, LOC107818388
Mixed, incl. Gibberellin binding, and NAC domain-containing protein SOG1-like: LOC107765562, LOC107774783, LOC107797410, LOC107798363, LOC107811159
Mixed, incl. Uncharacterized membrane protein At3g27390-like, and Proteinase inhibitor I25, cystatin, conserved site: CYS10, LOC107775218, LOC107800763, LOC107810752, LOC107832612
Mostly uncharacterized, incl. Sucrose-phosphate synthase activity, and Arbuscular mycorrhizal association: LOC107759152, LOC107761097, LOC107762791, LOC107765863, LOC107771095, LOC107771894, LOC107773512, LOC107774807, LOC107781729, LOC107788622, LOC107791263, LOC107791483, LOC107792714, LOC107821630, LOC107822345, LOC107826470, LOC107830651
Mixed, incl. Sucrose-phosphate synthase activity, and CASP-like protein 5: LOC107771894, LOC107773512, LOC107781729, LOC107821630, LOC107826470
Mixed, incl. Protein of unknown function (DUF1218), and At5g01610-like superfamily: LOC107761097, LOC107765863, LOC107792714, LOC107822345, LOC107830651
Strictosidine synthase, conserved region, and VQ motif-containing protein 29: LOC107759420, LOC107760821, LOC107786230, LOC107794592, LOC107806489, LOC107811753
Mixed, incl. Root cap development, and DESIGUAL/Modifying wall lignin-1/2: LOC107764528, LOC107767779, LOC107813719, LOC107818179, LOC107823811, LOC107829655
Mixed, incl. Uncharacterized membrane protein At1g16860-like, and Polyketide cyclase / dehydrase and lipid transport: LOC107775025, LOC107782284, LOC107784488, LOC107787994, LOC107790094, LOC107805622, LOC107807142, LOC107831748
Mostly uncharacterized, incl. Negative cofactor 2 complex, and Endodermal cell fate commitment: LOC107759946, LOC107766414, LOC107781550, LOC107783912, LOC107787125, LOC107790751, LOC107793508, LOC107798587, LOC107799129, LOC107802761, LOC107802934, LOC107804910, LOC107805241, LOC107805557, LOC107809376, LOC107817801, LOC107818913, LOC107829801, ntepb3
Mixed, incl. Negative cofactor 2 complex, and Endodermal cell fate commitment: LOC107759946, LOC107766414, LOC107781550, LOC107783912, LOC107787125, LOC107790751, LOC107793508, LOC107798587, LOC107802761, LOC107802934, LOC107804910, LOC107805557, LOC107809376, LOC107829801
Mixed, incl. Negative cofactor 2 complex, and Cleavage site for pathogenic type III effector avirulence factor Avr: LOC107787125, LOC107790751, LOC107793508, LOC107798587, LOC107802761, LOC107805557, LOC107829801
Mixed, incl. Endodermal cell fate commitment, and Positive regulation of cell wall organization or biogenesis: LOC107766414, LOC107783912, LOC107802934, LOC107804910, LOC107809376
Mixed, incl. GAGA-binding transcriptional activator, and Early nodulin-like protein domain: LOC107799129, LOC107805241, LOC107817801, LOC107818913, ntepb3
Mixed, incl. Ankyrin repeat protein SKIP35, and Regulation of spore-bearing organ development: PIN3aS, LOC107773245, LOC107774362, LOC107781532, LOC107785667, LOC107791312, LOC107799315, LOC107806738, LOC107813338, LOC107813769, LOC107816583, LOC107818067, LOC107818897, mc307
Mixed, incl. Ankyrin repeat protein SKIP35, and Cortical endoplasmic reticulum: LOC107773245, LOC107774362, LOC107813769, LOC107818897, mc307
Mixed, incl. Ankyrin repeat protein SKIP35, and Transcription factor bHLH91-like: PIN3aS, LOC107791312, LOC107799315, LOC107806738, LOC107818067
Mitochondrial RNA catabolic process, and RNA helicase activity: LOC107802363, LOC107804773, LOC107808053, LOC107817790, LOC107820267
Mostly uncharacterized, incl. Protein of unknown function (DUF1218), and Cortical endoplasmic reticulum: LOC107759076, LOC107759599, LOC107761914, LOC107766738, LOC107767105, LOC107783911, LOC107784284, LOC107786048, LOC107788627, LOC107794676, LOC107799553, LOC107800294, LOC107809456, LOC107813770, LOC107814253, LOC107821908
